Organism: Fundicoccus ignavus. Proteins placed by automatic annotation (unreviewed entries).

Sub-pathway: 5-phospho-alpha-D-ribose 1-diphosphate from D-ribose 5-phosphate (route I)
Step 1 of 1: ribose-phosphate diphosphokinase (EC 2.7.6.1). Genes: prs (GIY09_07045, A0A6I2GED6)
  D-ribose 5-phosphate + ATP = 5-phospho-alpha-D-ribose 1-diphosphate + AMP + H(+) [RHEA:15609]

Not placed at a step:
Member: phosphopentomutase (EC 5.4.2.7). Genes: deoB (GIY09_02825, A0A6I2GWW9)
  alpha-D-ribose 1-phosphate = D-ribose 5-phosphate [RHEA:18793]
  2-deoxy-alpha-D-ribose 1-phosphate = 2-deoxy-D-ribose 5-phosphate [RHEA:27658]

Pathway: 5-phospho-alpha-D-ribose 1-diphosphate biosynthesis (metabolic intermediate biosynthesis) in Fundicoccus ignavus.
